Organism: Woeseia oceani. Proteins placed by automatic annotation (unreviewed entries).

Member: enoyl-[acyl-carrier-protein] reductase (NADH) (EC 1.3.1.9). Genes: BA177_06575 (A0A193LEN0)
  a 2,3-saturated acyl-[ACP] + NAD(+) = a (2E)-enoyl-[ACP] + NADH + H(+) [RHEA:10240]
Member: beta-ketoacyl-[acyl-carrier-protein] synthase III (EC 2.3.1.180). Genes: fabH (BA177_07970, A0A193LF64), fabH (BA177_09180, A0A193LFN8)
  malonyl-[ACP] + acetyl-CoA + H(+) = 3-oxobutanoyl-[ACP] + CO2 + CoA [RHEA:12080]
Member: 3-hydroxyacyl-[acyl-carrier-protein] dehydratase (EC 4.2.1.59); trans-2-decenoyl-[acyl-carrier-protein] isomerase (EC 5.3.3.14). Genes: fabA (BA177_05425, A0A193LEA4)
  a (3R)-hydroxyacyl-[ACP] = a (2E)-enoyl-[ACP] + H2O [RHEA:13097]
  (3R)-hydroxydecanoyl-[ACP] = (2E)-decenoyl-[ACP] + H2O [RHEA:41860]
  (2E)-decenoyl-[ACP] = (3Z)-decenoyl-[ACP] [RHEA:23568]
Member: 3-oxoacyl-[acyl-carrier-protein] reductase (EC 1.1.1.100). Genes: fabG (BA177_09490, A0A193LG10)
  a (3R)-hydroxyacyl-[ACP] + NADP(+) = a 3-oxoacyl-[ACP] + NADPH + H(+) [RHEA:17397]
Member: beta-ketoacyl-[acyl-carrier-protein] synthase I (EC 2.3.1.41). Genes: BA177_05430 (A0A193LDW3)
  a fatty acyl-[ACP] + malonyl-[ACP] + H(+) = a 3-oxoacyl-[ACP] + holo-[ACP] + CO2 [RHEA:22836]
  (3Z)-decenoyl-[ACP] + malonyl-[ACP] + H(+) = 3-oxo-(5Z)-dodecenoyl-[ACP] + holo-[ACP] + CO2 [RHEA:54940]
Member: beta-ketoacyl-[acyl-carrier-protein] synthase I (EC 2.3.1.41); beta-ketoacyl-[acyl-carrier-protein] synthase II (EC 2.3.1.179). Genes: BA177_09480 (A0A193LG12)
  a fatty acyl-[ACP] + malonyl-[ACP] + H(+) = a 3-oxoacyl-[ACP] + holo-[ACP] + CO2 [RHEA:22836]
  (9Z)-hexadecenoyl-[ACP] + malonyl-[ACP] + H(+) = 3-oxo-(11Z)-octadecenoyl-[ACP] + holo-[ACP] + CO2 [RHEA:55040]
Other members. Genes: acpP (BA177_09485, A0A193LFX1), BA177_14805 (A0A193LIL6)

Pathway: fatty acid biosynthesis (lipid metabolism) in Woeseia oceani.
